A KEGG organism pathway
Organism: Metallumcola ferriviriculae (Prokaryotes > Bacteria > Clostridia > Metallumcola)
Derived from the reference map by orthology, which does not show that the pathway is active here.
Only part of this genome's gene assignments is listed here.

[Reactions]
* Glycerone phosphate => D-Glyceraldehyde 3-phosphate. D-Glyceraldehyde 3-phosphate <=> Glycerone phosphate (R01015, EC 5.3.1.1). Catalysed by triosephosphate isomerase (TIM): tpiA (MFMK1_000743).

This pathway is Inositol phosphate metabolism - Metallumcola ferriviriculae.
KEGG pathway dbc00562
Class: Metabolism > Carbohydrate metabolism
